MapMan bin: Chromatin organisation > post-translational histone modification > histone deacetylation
Species: Utricularia gibba
Database: MapMan bin assignment (PLAZA 5.0)
Identifier: 12.3.2
Parent bin: Chromatin organisation > post-translational histone modification
Child terms with annotated genes: Chromatin organisation > post-translational histone modification > histone deacetylation > HD1 histone deacetylase family (28); Chromatin organisation > post-translational histone modification > histone deacetylation > HD2 histone deacetylase (4); Chromatin organisation > post-translational histone modification > histone deacetylation > SIRTUIN histone deacetylase (2)

Chromatin organisation > post-translational histone modification > histone deacetylation > HD1 histone deacetylase family (28):
- unitig_8.g3288
- unitig_22.g6485
- unitig_26.g10031
- unitig_46.g17972
- unitig_8.g3367
- unitig_736.g22645
- unitig_0.g194
- unitig_21.g20510
- unitig_37.g13053
- unitig_32.g10981
- unitig_899.g14642
- unitig_60.g25704
- unitig_744.g24345
- unitig_749.g13842
- unitig_748.g7524
- unitig_899.g14678
- unitig_22.g6760
- unitig_748.g7426
- unitig_8.g2942
- unitig_746.g26577
- unitig_26.g9658
- unitig_32.g11602
- unitig_578.g16077
- unitig_749.g13682
- unitig_27.g25027
- unitig_60.g25703
- unitig_26.g9828
- unitig_37.g12745

Chromatin organisation > post-translational histone modification > histone deacetylation > HD2 histone deacetylase (4):
- unitig_22.g5116
- unitig_578.g16376
- unitig_747.g21965
- unitig_8.g4723

Chromatin organisation > post-translational histone modification > histone deacetylation > SIRTUIN histone deacetylase (2):
unitig_52.g17615, unitig_747.g21638
